A KEGG organism pathway
Organism: Aeromonas hydrophila MX16A (Prokaryotes > Bacteria > other Gammaproteobacteria > Aeromonas)
Derived from the reference map by orthology, which does not show that the pathway is active here.

Interactions and regulation (reference wiring, genes placed by orthology)
* Key: -> activation, -| inhibition, => induced expression, =| repressed expression, --- binding, -+- dissociation, ..> indirect effect, -/- lost interaction, ... state change.
* BOQ57_16520 [qseC] -> BOQ57_16515 [qseB]; BOQ57_22210 [kdpE]; BOQ57_21145 [glrR] (phosphorylation)
* BOQ57_21155 [glrK] -> BOQ57_21145 [glrR] (phosphorylation)
* BOQ57_03435 [luxS] is linked to R-THMF (relation type not given)
* BOQ57_04870 [crp] => BOQ57_19160 [zur]

Genes
* BOQ57_03435: S-ribosylhomocysteine lyase [K07173; EC 4.4.1.21]
* BOQ57_04575: RNA chaperone Hfq [K03666]
* BOQ57_19825: RNA chaperone Hfq [K03666]
* BOQ57_18525: TetR family transcriptional regulator [K10913]
* BOQ57_14995: anthranilate synthase component I [K01657; EC 4.1.3.27]
* BOQ57_15000: anthranilate synthase component II [K01658; EC 4.1.3.27]
* BOQ57_06340: peptidase M23 [K08642; EC 3.4.24.-]
* BOQ57_08040: 3-deoxy-7-phosphoheptulonate synthase [K01626; EC 2.5.1.54]
* BOQ57_12590: 3-deoxy-7-phosphoheptulonate synthase [K01626; EC 2.5.1.54]
* BOQ57_14040: 3-deoxy-7-phosphoheptulonate synthase [K01626; EC 2.5.1.54]
* BOQ57_15345: 3-deoxy-7-phosphoheptulonate synthase [K01626; EC 2.5.1.54]
* BOQ57_16520: two-component sensor histidine kinase [K07645; EC 2.7.13.3]
* BOQ57_16515: DNA-binding response regulator [K07666]
* BOQ57_21155: histidine kinase [K07711; EC 2.7.13.3]
* BOQ57_21145: two-component system response regulator GlrR [K07715]
* BOQ57_22210: DNA-binding response regulator [K07667]
* BOQ57_18110: decarboxylase [K01580; EC 4.1.1.15]
* BOQ57_19910: spermidine/putrescine ABC transporter substrate-binding protein [K02055]
* BOQ57_20770: ABC transporter substrate-binding protein [K02055]
* BOQ57_19925: spermidine/putrescine ABC transporter permease [K02053]
* BOQ57_20785: ABC transporter permease [K02053]
* BOQ57_19920: spermidine/putrescine ABC transporter permease [K02054]
* BOQ57_20780: ABC transporter permease [K02054]
* BOQ57_19915: polyamine ABC transporter ATP-binding protein [K02052]
* BOQ57_20790: ABC transporter ATP-binding protein [K02052]
* BOQ57_00405: leucine ABC transporter subunit substrate-binding protein LivK [K01999]
* BOQ57_00400: branched-chain amino acid ABC transporter permease LivH [K01997]
* BOQ57_00395: high-affinity branched-chain amino acid ABC transporter permease LivM [K01998]
* BOQ57_00390: high-affinity branched-chain amino acid ABC transporter ATP-binding protein LivG [K01995]
* livF (BOQ57_00385): branched-chain amino acid ABC transporter ATP-binding protein [K01996]
* BOQ57_08075: peptidase M36 [K20274]
* BOQ57_03540: long-chain fatty acid--CoA ligase [K01897; EC 6.2.1.3]
* BOQ57_09310: AMP-dependent synthetase [K01897; EC 6.2.1.3]
* BOQ57_11640: long-chain-fatty-acid--CoA ligase [K01897; EC 6.2.1.3]
* BOQ57_04870: transcriptional regulator Crp [K10914]
* BOQ57_19160: transcriptional repressor [K09823]
* BOQ57_08860: GTP cyclohydrolase II [K01497; EC 3.5.4.25]
* BOQ57_17060: riboflavin biosynthesis protein RibD [K11752; EC 3.5.4.26, 1.1.1.193]
* BOQ57_14935: multidrug transporter [K18139]
* BOQ57_15330: transporter [K18139]
* BOQ57_12485: oligopeptide ABC transporter substrate-binding protein OppA [K15580]
* BOQ57_13385: oligopeptide ABC transporter substrate-binding protein OppA [K15580]
* BOQ57_14615: peptide ABC transporter substrate-binding protein [K15580]
* BOQ57_19080: oligopeptide ABC transporter substrate-binding protein OppA [K15580]
* oppB (BOQ57_13380): oligopeptide transporter permease [K15581]
* BOQ57_13375: peptide ABC transporter permease [K15582]
* BOQ57_13370: oligopeptide ABC transporter ATP-binding protein OppD [K15583]
* BOQ57_13365: oligopeptide ABC transporter ATP-binding protein OppF [K10823]
* BOQ57_12905: nickel ABC transporter substrate-binding protein [K02035]
* BOQ57_15850: peptide ABC transporter substrate-binding protein [K02035]
* BOQ57_17015: nickel/dipeptide/oligopeptide ABC transporter substrate-binding protein [K02035]
* BOQ57_12900: peptide ABC transporter permease [K02033]
* BOQ57_15855: peptide ABC transporter permease [K02033]
* BOQ57_17010: ABC transporter permease [K02033]
* BOQ57_12895: peptide ABC transporter permease [K02034]
* BOQ57_15860: peptide ABC transporter permease [K02034]
* BOQ57_17005: ABC transporter permease [K02034]
* BOQ57_12890: peptide ABC transporter ATP-binding protein [K02031]
* BOQ57_15865: sugar ABC transporter ATP-binding protein [K02031]
* BOQ57_17020: ABC transporter ATP-binding protein [K02031]
* BOQ57_17535: peptide ABC transporter ATP-binding protein [K02031]
* BOQ57_12885: peptide ABC transporter ATP-binding protein [K02032]
* BOQ57_17530: peptide ABC transporter substrate-binding protein [K02032]
* BOQ57_00040: membrane protein insertase YidC [K03217]
* BOQ57_21025: preprotein translocase subunit SecE [K03073]
* BOQ57_16935: preprotein translocase subunit SecG [K03075]
* BOQ57_01540: preprotein translocase subunit SecY [K03076]
* BOQ57_08510: preprotein translocase subunit YajC [K03210]
* BOQ57_20235: preprotein translocase subunit SecA [K03070; EC 7.4.2.8]
* BOQ57_01760: signal recognition particle-docking protein FtsY [K03110]
* BOQ57_01370: protein-export chaperone SecB [K03071]
* BOQ57_03255: signal recognition particle protein [K03106; EC 3.6.5.4]
* BOQ57_13230: hypothetical protein [K11034]

This pathway is Quorum sensing - Aeromonas hydrophila MX16A.
KEGG pathway aaj02024
Class: Cellular Processes > Cellular community - prokaryotes
